Organism: Musa acuminata
Source: MapMan bin assignment (PLAZA 5.0)

Precursor Z (2):
Ma01_g12900, Ma03_g03140

Molybdopterin (3):
Ma08_g25440 Ma08_g29680 Ma09_g01760

Ion insertion (1):
Ma11_g13830

Modification (1):
Ma08_g06800

MapMan bin: Coenzyme metabolism > molybdenum cofactor biosynthesis
Identifier: 7.1
Parent bin: Coenzyme metabolism
Child terms with annotated genes: Coenzyme metabolism > molybdenum cofactor biosynthesis > precursor Z biosynthesis (2); Coenzyme metabolism > molybdenum cofactor biosynthesis > molybdopterin biosynthesis (3); Coenzyme metabolism > molybdenum cofactor biosynthesis > molybdenum ion insertion (1); Coenzyme metabolism > molybdenum cofactor biosynthesis > modification (1)
